MapMan bin: Coenzyme metabolism > iron-sulfur cluster assembly machinery > cytosolic CIA system > transfer phase
Species: Arabidopsis thaliana
Database: MapMan bin assignment (MapMan store resource 532)
Identifier: 7.11.3.2
Parent bin: Coenzyme metabolism > iron-sulfur cluster assembly machinery > cytosolic CIA system
Child terms with annotated genes: Coenzyme metabolism > iron-sulfur cluster assembly machinery > cytosolic CIA system > transfer phase > assembly factor (CIA1) (2); Coenzyme metabolism > iron-sulfur cluster assembly machinery > cytosolic CIA system > transfer phase > carrier protein (CIA2/AE7) (3); Coenzyme metabolism > iron-sulfur cluster assembly machinery > cytosolic CIA system > transfer phase > assembly factor (MMS19) (1); Coenzyme metabolism > iron-sulfur cluster assembly machinery > cytosolic CIA system > transfer phase > assembly factor (NAR1) (1)

Coenzyme metabolism > iron-sulfur cluster assembly machinery > cytosolic CIA system > transfer phase > assembly factor (CIA1) (2):
- AT4G32990 (Transducin/WD40 repeat-like superfamily protein)
- emb1345 (Transducin/WD40 repeat-like superfamily protein)

Coenzyme metabolism > iron-sulfur cluster assembly machinery > cytosolic CIA system > transfer phase > carrier protein (CIA2/AE7) (3):
- AT3G50845 (MIP18 family protein (DUF59))
- AE7 (MIP18 family protein (DUF59))
- AT3G09380 (MIP18 family protein)

Coenzyme metabolism > iron-sulfur cluster assembly machinery > cytosolic CIA system > transfer phase > assembly factor (MMS19) (1):
- MET18 (ARM repeat superfamily protein)

Coenzyme metabolism > iron-sulfur cluster assembly machinery > cytosolic CIA system > transfer phase > assembly factor (NAR1) (1):
- NAR1 (ferredoxin hydrogenase)
